DTTP biosynthesis in Pseudidiomarina donghaiensis

Class: Pyrimidine metabolism. Proteins placed by automatic annotation (unreviewed entries).

Member: thymidylate synthase (EC 2.1.1.45). Genes: thyA (CWE24_01710, A0A432XKN0)
  dUMP + (6R)-5,10-methylene-5,6,7,8-tetrahydrofolate = 7,8-dihydrofolate + dTMP [RHEA:12104]
